# Non-homologous end-joining - Anopheles arabiensis
KEGG pathway aara03450
Organism: Anopheles arabiensis (Eukaryotes > Animals > Insects > Diptera)
Derived from the reference map by orthology, which does not show that the pathway is active here.
Class: Genetic Information Processing > Replication and repair

Genes:
* Irbp (120898859): X-ray repair cross-complementing protein 6 [K10884]
* 120899956: X-ray repair cross-complementing protein 5-like [K10885]
* 120906552: protein artemis-like [K10887; EC 3.1.-.-]
* 120904816: LOW QUALITY PROTEIN: DNA-dependent protein kinase catalytic subunit-like [K06642; EC 2.7.11.1]
* 120905556: DNA ligase 4-like [K10777; EC 6.5.1.1]
* 120903915: uncharacterized protein LOC120903915 [K10980]
* rad50 (120895412): DNA repair protein RAD50 [K10866; EC 3.6.-.-]
* mre11 (120896869): double-strand break repair protein MRE11 [K10865]
* Fen1 (120904179): flap endonuclease 1 [K04799; EC 3.1.-.-]
